Organism: Chlamydomonas reinhardtii
Source: ChlamyCyc 9.0 (computationally predicted pathway/genome database)

Reaction steps:
1. D-glucopyranose 6-phosphate + NADP+ => 6-phospho D-glucono-1,5-lactone + NADPH + H+ (EC 1.1.1.49)
   enzyme: NADP+-dependent glucose-6-phosphate dehydrogenase, encoded by Cre08.g378150, Cre17.g725550; evidence: computational
2. 6-phospho D-glucono-1,5-lactone + H2O => H+ + D-gluconate 6-phosphate (EC 3.1.1.31)
   enzyme: 6-phosphogluconolactonase, encoded by Cre01.g034400, Cre08.g370650; evidence: computational
3. D-gluconate 6-phosphate + NADP+ => D-ribulose 5-phosphate + CO2 + NADPH (EC 1.1.1.44)
   enzyme: 6-phosphogluconate dehydrogenase, decarboxylating, encoded by Cre12.g526800; evidence: computational

Genes (5): Cre08.g378150, Cre17.g725550, Cre01.g034400, Cre08.g370650, Cre12.g526800

The pathway described above is: pentose phosphate pathway (oxidative branch) I

Identifier: OXIDATIVEPENT-PWY
Pathway class: Pentose Phosphate Pathways
Part of: pentose phosphate pathway
Linked pathways: D-ribulose 5-phosphate -> pentose phosphate pathway (non-oxidative branch)
Evidence: computational

Summary:
Supporting evidence for this pathway in Chlamydomonas reinhardtii: This pathway is on the list of Common Viridiplantae Pathways (CVP) generated for the COMET project, which includes pathways that are thought to be present in all or most Viridiplantae species including algae. All UPP pathways are automatically imported into databases regardless of Pathologic predictions.

Summary from MetaCyc:

The pentose phosphate pathway is an alternative way of oxidizing glucose, and in this pathway the oxidation is coupled to NADPH synthesis. As a result, the pentose phosphate pathway is a major source of reducing equivalents for biosynthesis reactions. The pentose phosphate pathway is also important for the conversion of hexoses to pentoses.

About This Pathway

The pentose phosphate pathway is one of the three essential pathways of central metabolism. It supplies three of Escherichia coli's 13 precursor metabolites (compounds needed for the biosyntheses): D-ribose 5-phosphate, D-sedoheptulose 7-phosphate, and D-erythrose 4-phosphate. Regardless of the carbon source upon which Escherichia coli is growing, some carbon must flow through the pentose phosphate pathway to meet the cell's requirements for these metabolites. In addition this pathway is an important source of NADPH, which is also needed for biosyntheses. The pathway begins with one intermediate of glycolysis, β-D-glucose 6-phosphate, and ends with the formation of two others, β-D-fructofuranose 6-phosphate and D-glyceraldehyde 3-phosphate. 

For convenience, the pentose phosphate pathway is commonly divided into its preliminary oxidative portion, in which β-D-glucose 6-phosphate is oxidized to D-ribulose 5-phosphate, and its subsequent non-oxidative portion in which through a series of transaldolase and transketolase reactions, D-ribulose 5-phosphate is converted into β-D-fructofuranose 6-phosphate and D-glyceraldehyde 3-phosphate.
